One carbon pool by folate in Mammaliicoccus sciuri
Subsystem of 1296.67 (emmamglass/ProbioticsAndWomensHealth), a genome-scale metabolic model of Mammaliicoccus sciuri. It holds 15 reactions and 14 genes.
The model file names no subsystems; reactions are grouped by the subsystem or pathway that their identifiers have in BiGG, VMH, KEGG or MetaCyc, so a group may be only a fragment of its pathway.
Gene identifiers with a prefix, such as sscu:CEP64_05630, appear to be sequence matches in KEGG and can belong to other species.

reaction | equation | compartment | EC | gene rule | PMID
RXN-6321 | 5-Formyltetrahydrofolate + H+ => 5-10-Methenyltetrahydrofolate + H2O | cytosol | 2.1.2.10 | sscu:CEP64_05630 | -
N2-Formyl-N1-(5-phospho-D-ribosyl)glycinamide formyltransferase | 2 H+ + Tetrahydrofolate + N-Formyl-GAR <=> H2O + 5-10-Methenyltetrahydrofolate + GAR | cytosol | 2.1.2.2 | sscu:CEP64_08150 | -
Methenyltetrahydrofolate Cyclohydrolase | H+ + 10-Formyltetrahydrofolate <=> H2O + 5-10-Methenyltetrahydrofolate | cytosol | 3.5.4.9 | sscu:CEP64_08195 | -
Methylenetetrahydrofolate Dehydrogenase (Nadp+) | NADPH + 5-10-Methenyltetrahydrofolate <=> NADP + 5-10-Methylenetetrahydrofolate | cytosol | 1.5.1.5 | sscu:CEP64_08195 | -
5-Methyltetrahydrofolate:Nad+ Oxidoreductase | NADH + H+ + 5-10-Methylenetetrahydrofolate <=> NAD + 5-Methyltetrahydrofolate | cytosol | 1.5.1.20 | sags:SaSA20_1663 | -
5,10-methylenetetrahydrofolate reductase (FADH)-(NADP) | NADPH + H+ + 5-10-Methylenetetrahydrofolate <=> NADP + 5-Methyltetrahydrofolate | cytosol | 1.5.1.20 | sags:SaSA20_1663 | -
5-Formyltetrahydrofolate Cyclo-Ligase | ATP + 5-Formyltetrahydrofolate => ADP + Phosphate + 5-10-Methenyltetrahydrofolate | cytosol | 6.3.3.2 | lpil:LIP_0154 or rum:CK1_06990 or sscu:CEP64_05555 | -
5,6,7,8-Tetrahydrofolate:Nadp+ Oxidoreductase | Folate + 2 NADPH + 2 H+ <=> 2 NADP + Tetrahydrofolate | cytosol | 1.5.1.3 | fia:NA23_00130 or sscu:CEP64_06170 | -
5,6,7,8-tetrahydrofolate:NADP+ oxidoreductase | NADP + Tetrahydrofolate <=> NADPH + H+ + Dihydrofolate | cytosol | 1.5.1.3 | fia:NA23_00130 or sscu:CEP64_06170 | -
Dihydrofolate:NAD+ oxidoreductase | NAD + Dihydrofolate <=> NADH + H+ + Folate | cytosol | 1.5.1.3 | fia:NA23_00130 or sscu:CEP64_06170 | -
5,6,7,8-Tetrahydrofolate:NAD+ oxidoreductase | 2 NAD + Tetrahydrofolate <=> 2 NADH + 2 H+ + Folate | cytosol | 1.5.1.3 | fia:NA23_00130 or sscu:CEP64_06170 | -
Dihydrofolate:NADP+ oxidoreductase | NADP + Dihydrofolate <=> NADPH + H+ + Folate | cytosol | 1.5.1.3 | fia:NA23_00130 or sscu:CEP64_06170 | -
5,6,7,8-Tetrahydrofolate:NAD+ oxidoreductase | NADH + H+ + Dihydrofolate <=> NAD + Tetrahydrofolate | cytosol | 1.5.1.3 | fia:NA23_00130 or sscu:CEP64_06170 | -
10-Formyltetrahydrofolate:L-methionyl-tRNA N-formyltransferase | 10-Formyltetrahydrofolate + L-Methionyl-tRNA <=> N-Formylmethionyl-tRNA + H+ + Tetrahydrofolate | cytosol | 2.1.2.9 | sscu:CEP64_07470 or ean:Eab7_1776 or eat:EAT1b_2867 | -
Formate--Tetrahydrofolate Ligase | ATP + Formate + Tetrahydrofolate <=> ADP + Phosphate + 10-Formyltetrahydrofolate | cytosol | 6.3.4.3 | asac:ATHSA_0965 or sscu:CEP64_04615 | -